23S rRNA modification in Latilactobacillus sakei CBA3614

Genome GCF_009676365.1 (Bacilli); 5 of 12 orthologous groups present.

- RlmH, 23S rRNA pseudoU1915 N3-methylase RlmH (COG1576; EC 2.1.1.177): GJ664_RS04160 (WP_011373797.1, 159 aa)
- RlmL, 23S rRNA G2445 N2-methylase RlmL (COG0116; EC 2.1.1.173): GJ664_RS08575 (WP_011374623.1, 383 aa)
- RluA, 23S rRNA- or tRNA-specific pseudouridine synthase RluA (COG0564; EC 5.4.99.28;EC 5.4.99.29): GJ664_RS00835 (WP_025016375.1, 299 aa), GJ664_RS01450 (WP_025016055.1, 306 aa), GJ664_RS07065 (WP_016264814.1, 296 aa), GJ664_RS08735 (WP_016265108.1, 301 aa)
- MrnC, 23S rRNA maturation mini-RNase III (COG1939; EC 3.1.26.-): GJ664_RS02690 (WP_004265086.1, 135 aa)
- YhaM, 23S rRNA maturation 3'-5' exoribonuclease YhaM (COG3481): GJ664_RS07090 (WP_154255258.1, 322 aa)
Not found in this genome: RlmE (COG0293), RlmF (COG3129), RlmJ (COG2961), RlmK (COG1092), RlmM (COG2933), RlmN (COG0820), RlhA (COG0826)
